A KEGG organism pathway
Organism: Qipengyuania profunda (Prokaryotes > Bacteria > Alphaproteobacteria > Qipengyuania)
Derived from the reference map by orthology, which does not show that the pathway is active here.
Only part of this genome's gene assignments is listed here.

Reactions
  Crotonoyl-CoA => (S)-3-Hydroxybutanoyl-CoA. (S)-3-Hydroxybutanoyl-CoA <=> Crotonoyl-CoA + H2O (R03026, EC 4.2.1.17). Catalysed by enoyl-CoA hydratase: SD421_15280.
  Benzamide => Benzoate. Benzamide + H2O <=> Benzoate + Ammonia (R05590, EC 3.5.1.4). Catalysed by amidase: SD421_08950.

Name of this pathway: Aminobenzoate degradation - Qipengyuania profunda
KEGG pathway qpr00627
Class: Metabolism > Xenobiotics biodegradation and metabolism
